# Xylene degradation - Psychrobacter urativorans
KEGG pathway pur00622
Organism: Psychrobacter urativorans (Prokaryotes > Bacteria > other Gammaproteobacteria > Psychrobacter)
Projected from a reference pathway through KEGG orthologs, so not all of it need apply to this organism.
Class: Metabolism > Xenobiotics biodegradation and metabolism

Reactions:
- 2-Hydroxy-2,4-pentadienoate => 4-Hydroxy-2-oxopentanoate. 2-Hydroxy-2,4-pentadienoate + H2O <=> 4-Hydroxy-2-oxopentanoate (R02601, EC 4.2.1.80). Catalysed by 2-keto-4-pentenoate hydratase: AOC03_11585.
- 4-Hydroxy-2-oxopentanoate => Pyruvate + Acetaldehyde. Acetaldehyde + Pyruvate <=> 4-Hydroxy-2-oxopentanoate (R00750, EC 4.1.3.39). Catalysed by 4-hydroxy 2-oxovalerate aldolase: AOC03_11595.
- Acetaldehyde <=> Acetyl-CoA. Acetaldehyde + CoA + NAD+ <=> Acetyl-CoA + NADH + H+ (R00228, EC 1.2.1.10). Catalysed by acetaldehyde dehydrogenase: AOC03_11590.
